One subsystem of EMBL GEMs Aquisalimonas asiatica CGMCC 1 6291, a genome-scale metabolic model of Aquisalimonas asiatica CGMCC 1 6291: 180 reactions and 20 genes (part 1 of 2).
The model file names no subsystems; reactions are grouped by the subsystem or pathway that their identifiers have in BiGG, VMH, KEGG or MetaCyc, so a group may be only a fragment of its pathway.

- Dodecanoyl-ACP (n-C12:0ACP) + H+ + Phosphate → Acyl carrier protein + Dodecanoly-phosphate (n-C12:0) in the cytosol. Acyl-(acyl carrier protein):phosphate acyltransferase (C12:0), encoded by WP_091639683.1 or (WP_091639675.1 and WP_091639683.1).
- Dodecanoly-phosphate (n-C12:0) + Glycerol 3-phosphate → 1-dodecanoyl-sn-glycerol 3-phosphate + H+ + Phosphate in the cytosol. Acyl-phosphate:glycerol-3-phosphate acyltransferase (C12:0), encoded by WP_091645664.1.
- 1-dodecanoyl-sn-glycerol 3-phosphate + Dodecanoyl-ACP (n-C12:0ACP) → Acyl carrier protein + 1,2-didodecanoyl-sn-glycerol 3-phosphate in the cytosol. 1-tetradecanoyl-sn-glycerol 3-phosphate O-acyltransferase (n-C12:0) (EC 2.3.1.51), encoded by WP_091644784.1.
- CTP + H+ + 1,2-didodecanoyl-sn-glycerol 3-phosphate → CDP-1,2-didodecanoylglycerol + Diphosphate in the cytosol. CDP-diacylglycerol synthetase (n-C12:0) (EC 2.7.7.41), encoded by WP_091639817.1.
- CDP-1,2-didodecanoylglycerol + Glycerol 3-phosphate → CMP + H+ + Phosphatidylglycerophosphate (didodecanoyl, n-C12:0) in the cytosol. Phosphatidylglycerol synthase (n-C12:0) (EC 2.7.8.5), encoded by WP_091639650.1.
- H2O + Phosphatidylglycerophosphate (didodecanoyl, n-C12:0) → Phosphatidylglycerol (didodecanoyl, n-C12:0) + Phosphate in the cytosol. Phosphatidylglycerol phosphate phosphatase (n-C14:0) (EC 3.1.3.27), encoded by WP_091645542.1.
- CDP-1,2-didodecanoylglycerol + L-Serine → CMP + H+ + Phosphatidylserine (didodecanoyl, n-C12:0) in the cytosol. Phosphatidylserine syntase (n-C12:0) (EC 2.7.8.8), encoded by WP_091640259.1.
- H+ + Phosphatidylserine (didodecanoyl, n-C12:0) → CO2 + Phosphatidylethanolamine (didodecanoyl, n-C12:0) in the cytosol. Phosphatidylserine decarboxylase (n-C12:0) (EC 4.1.1.65), encoded by WP_091640687.1.
- H2O + 1,2-didodecanoyl-sn-glycerol 3-phosphate → 1,2-Diacyl-sn-glycerol (didodecanoyl, n-C12:0) + Phosphate in the cytosol. Phosphatidate phosphatase (n-C12:0), no gene assigned.
- 1,2-Diacyl-sn-glycerol (didodecanoyl, n-C12:0) + ATP → ADP + H+ + 1,2-didodecanoyl-sn-glycerol 3-phosphate in the cytosol. Diacylglycerol kinase (n-C12:0), encoded by WP_091639153.1.
- Dodecanoly-phosphate (n-C12:0) + H2O → Dodecanoate (n-C12:0) + 2 H+ + Phosphate in the cytosol. Acylphosphatase (C12:0), encoded by WP_091640607.1.
- 2-Acyl-sn-glycero-3-phosphoethanolamine (n-C12:0) + ATP + Dodecanoate (n-C12:0) → AMP + Phosphatidylethanolamine (didodecanoyl, n-C12:0) + Diphosphate in the cytosol. 2-acyl-glycerophospho-ethanolamine acyltransferase (n-C12:0), encoded by WP_091639317.1.
- 2-Acyl-sn-glycero-3-phosphoglycerol (n-C12:0) + ATP + Dodecanoate (n-C12:0) → AMP + Phosphatidylglycerol (didodecanoyl, n-C12:0) + Diphosphate in the cytosol. 2-acyl-glycerophospho-glycerol acyltransferase (n-C12:0), encoded by WP_091639317.1.
- H+ + Myristoyl-ACP (n-C14:0ACP) + Phosphate → Acyl carrier protein + Tetradecanoyl-phosphate (n-C14:0) in the cytosol. Acyl-(acyl carrier protein):phosphate acyltransferase (C14:0), encoded by WP_091639683.1 or (WP_091639675.1 and WP_091639683.1).
- Glycerol 3-phosphate + Tetradecanoyl-phosphate (n-C14:0) → 1-tetradecanoyl-sn-glycerol 3-phosphate + H+ + Phosphate in the cytosol. Acyl-phosphate:glycerol-3-phosphate acyltransferase (C14:0), encoded by WP_091645664.1.
- 1-tetradecanoyl-sn-glycerol 3-phosphate + Myristoyl-ACP (n-C14:0ACP) → Acyl carrier protein + 1,2-ditetradecanoyl-sn-glycerol 3-phosphate in the cytosol. 1-tetradecanoyl-sn-glycerol 3-phosphate O-acyltransferase (n-C14:0) (EC 2.3.1.51), encoded by WP_091644784.1.
- CTP + H+ + 1,2-ditetradecanoyl-sn-glycerol 3-phosphate → CDP-1,2-ditetradecanoylglycerol + Diphosphate in the cytosol. CDP-diacylglycerol synthetase (n-C14:0) (EC 2.7.7.41), no gene assigned.
- CDP-1,2-ditetradecanoylglycerol + Glycerol 3-phosphate → CMP + H+ + Phosphatidylglycerophosphate (ditetradecanoyl, n-C14:0) in the cytosol. Phosphatidylglycerol synthase (n-C14:0), encoded by WP_091639650.1.
- H2O + Phosphatidylglycerophosphate (ditetradecanoyl, n-C14:0) → Phosphatidylglycerol (ditetradecanoyl, n-C14:0) + Phosphate in the cytosol. Phosphatidylglycerol phosphate phosphatase (n-C14:0), encoded by WP_091645542.1.
- CDP-1,2-ditetradecanoylglycerol + L-Serine → CMP + H+ + Phosphatidylserine (ditetradecanoyl, n-C14:0) in the cytosol. Phosphatidylserine syntase (n-C14:0), no gene assigned.
- H+ + Phosphatidylserine (ditetradecanoyl, n-C14:0) → CO2 + Phosphatidylethanolamine (ditetradecanoyl, n-C14:0) in the cytosol. Phosphatidylserine decarboxylase (n-C14:0), no gene assigned.
- H2O + 1,2-ditetradecanoyl-sn-glycerol 3-phosphate → 1,2-Diacyl-sn-glycerol (ditetradecanoyl, n-C14:0) + Phosphate in the cytosol. Phosphatidate phosphatase (n-C14:0), no gene assigned.
- 1,2-Diacyl-sn-glycerol (ditetradecanoyl, n-C14:0) + ATP → ADP + H+ + 1,2-ditetradecanoyl-sn-glycerol 3-phosphate in the cytosol. Diacylglycerol kinase (n-C14:0), encoded by WP_091639153.1.
- H2O + Tetradecanoyl-phosphate (n-C14:0) → 2 H+ + Phosphate + Tetradecanoate (n-C14:0) in the cytosol. Acylphosphatase (C14:0), encoded by WP_091640607.1.
- 2-Acyl-sn-glycero-3-phosphoethanolamine (n-C14:0) + ATP + Tetradecanoate (n-C14:0) → AMP + Phosphatidylethanolamine (ditetradecanoyl, n-C14:0) + Diphosphate in the cytosol. 2-acyl-glycerophospho-ethanolamine acyltransferase (n-C14:0), encoded by WP_091639317.1.
- 2-Acyl-sn-glycero-3-phosphoglycerol (n-C14:0) + ATP + Tetradecanoate (n-C14:0) → AMP + Phosphatidylglycerol (ditetradecanoyl, n-C14:0) + Diphosphate in the cytosol. 2-acyl-glycerophospho-glycerol acyltransferase (n-C14:0), encoded by WP_091639317.1.
- H+ + Phosphate + Cis-tetradec-7-enoyl-[acyl-carrier protein] (n-C14:1) → Acyl carrier protein + Tetradecanoyl-phosphate (n-C14:1) in the cytosol. Acyl-(acyl carrier protein):phosphate acyltransferase (C14:1), encoded by WP_091639683.1 or (WP_091639675.1 and WP_091639683.1).
- Glycerol 3-phosphate + Tetradecanoyl-phosphate (n-C14:1) → 1-tetradec-7-enoyl-sn-glycerol 3-phosphate + H+ + Phosphate in the cytosol. Acyl-phosphate:glycerol-3-phosphate acyltransferase (C14:1), encoded by WP_091645664.1.
- 1-tetradec-7-enoyl-sn-glycerol 3-phosphate + Cis-tetradec-7-enoyl-[acyl-carrier protein] (n-C14:1) → Acyl carrier protein + 1,2-ditetradec-7-enoyl-sn-glycerol 3-phosphate in the cytosol. 1-tetradec-7-enoyl-sn-glycerol 3-phosphate O-acyltransferase (n-C14:1) (EC 2.3.1.51), encoded by WP_091644784.1.
- CTP + H+ + 1,2-ditetradec-7-enoyl-sn-glycerol 3-phosphate → CDP-1,2-ditetradec-7-enoylglycerol + Diphosphate in the cytosol. CDP-diacylglycerol synthetase (n-C14:1) (EC 2.7.7.41), no gene assigned.
- CDP-1,2-ditetradec-7-enoylglycerol + Glycerol 3-phosphate → CMP + H+ + Phosphatidylglycerophosphate (ditetradec-7-enoyl, n-C14:1) in the cytosol. Phosphatidylglycerol synthase (n-C14:1), encoded by WP_091639650.1.
- H2O + Phosphatidylglycerophosphate (ditetradec-7-enoyl, n-C14:1) → Phosphatidylglycerol (ditetradec-7-enoyl, n-C14:1) + Phosphate in the cytosol. Phosphatidylglycerol phosphate phosphatase (n-C14:1), encoded by WP_091645542.1.
- CDP-1,2-ditetradec-7-enoylglycerol + L-Serine → CMP + H+ + Phosphatidylserine (ditetradec-7-enoyl, n-C14:1) in the cytosol. Phosphatidylserine syntase (n-C14:1), no gene assigned.
- H+ + Phosphatidylserine (ditetradec-7-enoyl, n-C14:1) → CO2 + Phosphatidylethanolamine (ditetradec-7-enoyl, n-C14:1) in the cytosol. Phosphatidylserine decarboxylase (n-C14:1), no gene assigned.
- H2O + 1,2-ditetradec-7-enoyl-sn-glycerol 3-phosphate → 1,2-Diacyl-sn-glycerol (ditetradec-7-enoyl, n-C14:1) + Phosphate in the cytosol. Phosphatidate phosphatase (n-C14:1), no gene assigned.
- 1,2-Diacyl-sn-glycerol (ditetradec-7-enoyl, n-C14:1) + ATP → ADP + H+ + 1,2-ditetradec-7-enoyl-sn-glycerol 3-phosphate in the cytosol. Diacylglycerol kinase (n-C14:1), encoded by WP_091639153.1.
- H2O + Tetradecanoyl-phosphate (n-C14:1) → 2 H+ + Phosphate + Tetradecenoate (n-C14:1) in the cytosol. Acylphosphatase (C14:1), encoded by WP_091640607.1.
- 2-Acyl-sn-glycero-3-phosphoethanolamine (n-C14:1) + ATP + Tetradecenoate (n-C14:1) → AMP + Phosphatidylethanolamine (ditetradec-7-enoyl, n-C14:1) + Diphosphate in the cytosol. 2-acyl-glycerophospho-ethanolamine acyltransferase (n-C14:1), encoded by WP_091639317.1.
- 2-Acyl-sn-glycero-3-phosphoglycerol (n-C14:1) + ATP + Tetradecenoate (n-C14:1) → AMP + Phosphatidylglycerol (ditetradec-7-enoyl, n-C14:1) + Diphosphate in the cytosol. 2-acyl-glycerophospho-glycerol acyltransferase (n-C14:1), encoded by WP_091639317.1.
- H+ + Palmitoyl-ACP (n-C16:0ACP) + Phosphate → Acyl carrier protein + Hexadecanoyl-phosphate (n-C16:0) in the cytosol. Acyl-(acyl carrier protein):phosphate acyltransferase (C16:0), encoded by WP_091639683.1 or (WP_091639675.1 and WP_091639683.1).
- Glycerol 3-phosphate + Hexadecanoyl-phosphate (n-C16:0) → 1-hexadecanoyl-sn-glycerol 3-phosphate + H+ + Phosphate in the cytosol. Acyl-phosphate:glycerol-3-phosphate acyltransferase (C16:0), encoded by WP_091645664.1.
- 1-hexadecanoyl-sn-glycerol 3-phosphate + Palmitoyl-ACP (n-C16:0ACP) → Acyl carrier protein + 1,2-dihexadecanoyl-sn-glycerol 3-phosphate in the cytosol. 1-hexadecanoyl-sn-glycerol 3-phosphate O-acyltransferase (n-C16:0) (EC 2.3.1.51), encoded by WP_091644784.1.
- CTP + H+ + 1,2-dihexadecanoyl-sn-glycerol 3-phosphate → CDP-1,2-dihexadecanoylglycerol + Diphosphate in the cytosol. CDP-diacylglycerol synthetase (n-C16:0) (EC 2.7.7.41), encoded by WP_091639817.1.
- CDP-1,2-dihexadecanoylglycerol + Glycerol 3-phosphate → CMP + H+ + Phosphatidylglycerophosphate (dihexadecanoyl, n-C16:0) in the cytosol. Phosphatidylglycerol synthase (n-C16:0) (EC 2.7.8.5), encoded by WP_091639650.1.
- H2O + Phosphatidylglycerophosphate (dihexadecanoyl, n-C16:0) → Phosphatidylglycerol (dihexadecanoyl, n-C16:0) + Phosphate in the cytosol. Phosphatidylglycerol phosphate phosphatase (n-C16:0) (EC 3.1.3.27), encoded by WP_091645542.1.
- CDP-1,2-dihexadecanoylglycerol + L-Serine → CMP + H+ + Phosphatidylserine (dihexadecanoyl, n-C16:0) in the cytosol. Phosphatidylserine syntase (n-C16:0) (EC 2.7.8.8), encoded by WP_091640259.1.
- H+ + Phosphatidylserine (dihexadecanoyl, n-C16:0) → CO2 + Phosphatidylethanolamine (dihexadecanoyl, n-C16:0) in the cytosol. Phosphatidylserine decarboxylase (n-C16:0) (EC 4.1.1.65), encoded by WP_091640687.1.
- H2O + 1,2-dihexadecanoyl-sn-glycerol 3-phosphate → 1,2-Diacyl-sn-glycerol (dihexadecanoyl, n-C16:0) + Phosphate in the cytosol. Phosphatidate phosphatase (n-C16:0) (EC 3.1.3.4), no gene assigned.
- 1,2-Diacyl-sn-glycerol (dihexadecanoyl, n-C16:0) + ATP → ADP + H+ + 1,2-dihexadecanoyl-sn-glycerol 3-phosphate in the cytosol. Diacylglycerol kinase (n-C16:0) (EC 2.7.1.107), encoded by WP_091639153.1.
- H2O + Hexadecanoyl-phosphate (n-C16:0) → 2 H+ + Hexadecanoate (n-C16:0) + Phosphate in the cytosol. Acylphosphatase (C16:0), encoded by WP_091640607.1.
- 2-Acyl-sn-glycero-3-phosphoethanolamine (n-C16:0) + ATP + Hexadecanoate (n-C16:0) → AMP + Phosphatidylethanolamine (dihexadecanoyl, n-C16:0) + Diphosphate in the cytosol. 2-acyl-glycerophospho-ethanolamine acyltransferase (n-C16:0) (EC 2.3.1.40), encoded by WP_091639317.1.
- 2-Acyl-sn-glycero-3-phosphoglycerol (n-C16:0) + ATP + Hexadecanoate (n-C16:0) → AMP + Phosphatidylglycerol (dihexadecanoyl, n-C16:0) + Diphosphate in the cytosol. 2-acyl-glycerophospho-glycerol acyltransferase (n-C16:0), encoded by WP_091639317.1.
- H+ + Cis-hexadec-9-enoyl-[acyl-carrier protein] (n-C16:1) + Phosphate → Acyl carrier protein + Hexadecanoyl-phosphate (n-C16:1) in the cytosol. Acyl-(acyl carrier protein):phosphate acyltransferase (C16:1), encoded by WP_091639683.1 or (WP_091639675.1 and WP_091639683.1).
- Glycerol 3-phosphate + Hexadecanoyl-phosphate (n-C16:1) → 1-hexadec-9-enoyl-sn-glycerol 3-phosphate + H+ + Phosphate in the cytosol. Acyl-phosphate:glycerol-3-phosphate acyltransferase (C16:1), encoded by WP_091645664.1.
- 1-hexadec-9-enoyl-sn-glycerol 3-phosphate + Cis-hexadec-9-enoyl-[acyl-carrier protein] (n-C16:1) → Acyl carrier protein + 1,2-dihexadec-9-enoyl-sn-glycerol 3-phosphate in the cytosol. 1-hexadec-7-enoyl-sn-glycerol 3-phosphate O-acyltransferase (n-C16:1) (EC 2.3.1.51), encoded by WP_091644784.1.
- CTP + H+ + 1,2-dihexadec-9-enoyl-sn-glycerol 3-phosphate → CDP-1,2-dihexadec-9-enoylglycerol + Diphosphate in the cytosol. CDP-diacylglycerol synthetase (n-C16:1) (EC 2.7.7.41), encoded by WP_091639817.1.
- CDP-1,2-dihexadec-9-enoylglycerol + Glycerol 3-phosphate → CMP + H+ + Phosphatidylglycerophosphate (dihexadec-9-enoyl, n-C16:1) in the cytosol. Phosphatidylglycerol synthase (n-C16:1) (EC 2.7.8.5), encoded by WP_091639650.1.
- H2O + Phosphatidylglycerophosphate (dihexadec-9-enoyl, n-C16:1) → Phosphatidylglycerol (dihexadec-9-enoyl, n-C16:1) + Phosphate in the cytosol. Phosphatidylglycerol phosphate phosphatase (n-C16:1) (EC 3.1.3.27), encoded by WP_091645542.1.
- CDP-1,2-dihexadec-9-enoylglycerol + L-Serine → CMP + H+ + Phosphatidylserine (dihexadec-9-enoyl, n-C16:1) in the cytosol. Phosphatidylserine syntase (n-C16:1) (EC 2.7.8.8), encoded by WP_091640259.1.
- H+ + Phosphatidylserine (dihexadec-9-enoyl, n-C16:1) → CO2 + Phosphatidylethanolamine (dihexadec-9enoyl, n-C16:1) in the cytosol. Phosphatidylserine decarboxylase (n-C16:1) (EC 4.1.1.65), encoded by WP_091640687.1.
- H2O + 1,2-dihexadec-9-enoyl-sn-glycerol 3-phosphate → 1,2-Diacyl-sn-glycerol (dihexadec-9-enoyl, n-C16:1) + Phosphate in the cytosol. Phosphatidate phosphatase (n-C16:1), no gene assigned.
- 1,2-Diacyl-sn-glycerol (dihexadec-9-enoyl, n-C16:1) + ATP → ADP + H+ + 1,2-dihexadec-9-enoyl-sn-glycerol 3-phosphate in the cytosol. Diacylglycerol kinase (n-C16:1), encoded by WP_091639153.1.
- H2O + Hexadecanoyl-phosphate (n-C16:1) → 2 H+ + Hexadecenoate (n-C16:1) + Phosphate in the cytosol. Acylphosphatase (C16:1), encoded by WP_091640607.1.
- 2-Acyl-sn-glycero-3-phosphoethanolamine (n-C16:1) + ATP + Hexadecenoate (n-C16:1) → AMP + Phosphatidylethanolamine (dihexadec-9enoyl, n-C16:1) + Diphosphate in the cytosol. 2-acyl-glycerophospho-ethanolamine acyltransferase (n-C16:1), encoded by WP_091639317.1.
- 2-Acyl-sn-glycero-3-phosphoglycerol (n-C16:1) + ATP + Hexadecenoate (n-C16:1) → AMP + Phosphatidylglycerol (dihexadec-9-enoyl, n-C16:1) + Diphosphate in the cytosol. 2-acyl-glycerophospho-glycerol acyltransferase (n-C16:1), encoded by WP_091639317.1.
- H+ + Octadecanoyl-ACP (n-C18:0ACP) + Phosphate → Acyl carrier protein + Octadecanoyl-phosphate (n-C18:0) in the cytosol. Acyl-(acyl carrier protein):phosphate acyltransferase (C18:0), encoded by WP_091639683.1 or (WP_091639675.1 and WP_091639683.1).
- Glycerol 3-phosphate + Octadecanoyl-phosphate (n-C18:0) → 1-octadecanoyl-sn-glycerol 3-phosphate + H+ + Phosphate in the cytosol. Acyl-phosphate:glycerol-3-phosphate acyltransferase (C18:0), encoded by WP_091645664.1.
- 1-octadecanoyl-sn-glycerol 3-phosphate + Octadecanoyl-ACP (n-C18:0ACP) → Acyl carrier protein + 1,2-dioctadecanoyl-sn-glycerol 3-phosphate in the cytosol. 1-octadecanoyl-sn-glycerol 3-phosphate O-acyltransferase (n-C18:0) (EC 2.3.1.51), encoded by WP_091644784.1.
- CTP + H+ + 1,2-dioctadecanoyl-sn-glycerol 3-phosphate → CDP-1,2-dioctadecanoylglycerol + Diphosphate in the cytosol. CDP-diacylglycerol synthetase (n-C18:0) (EC 2.7.7.41), encoded by WP_091639817.1.
- CDP-1,2-dioctadecanoylglycerol + Glycerol 3-phosphate → CMP + H+ + Phosphatidylglycerophosphate (dioctadecanoyl, n-C18:0) in the cytosol. Phosphatidylglycerol synthase (n-C18:0) (EC 2.7.8.5), encoded by WP_091639650.1.
- H2O + Phosphatidylglycerophosphate (dioctadecanoyl, n-C18:0) → Phosphatidylglycerol (dioctadecanoyl, n-C18:0) + Phosphate in the cytosol. Phosphatidylglycerol phosphate phosphatase (n-C18:0) (EC 3.1.3.27), encoded by WP_091645542.1.
- CDP-1,2-dioctadecanoylglycerol + L-Serine → CMP + H+ + Phosphatidylserine (dioctadecanoyl, n-C18:0) in the cytosol. Phosphatidylserine syntase (n-C18:0) (EC 2.7.8.8), encoded by WP_091640259.1.
- H+ + Phosphatidylserine (dioctadecanoyl, n-C18:0) → CO2 + Phosphatidylethanolamine (dioctadecanoyl, n-C18:0) in the cytosol. Phosphatidylserine decarboxylase (n-C18:0) (EC 4.1.1.65), encoded by WP_091640687.1.
- H2O + 1,2-dioctadecanoyl-sn-glycerol 3-phosphate → 1,2-Diacyl-sn-glycerol (dioctadecanoyl, n-C18:0) + Phosphate in the cytosol. Phosphatidate phosphatase (n-C18:0), no gene assigned.
- 1,2-Diacyl-sn-glycerol (dioctadecanoyl, n-C18:0) + ATP → ADP + H+ + 1,2-dioctadecanoyl-sn-glycerol 3-phosphate in the cytosol. Diacylglycerol kinase (n-C18:0), encoded by WP_091639153.1.
- H2O + Octadecanoyl-phosphate (n-C18:0) → 2 H+ + Octadecanoate (n-C18:0) + Phosphate in the cytosol. Acylphosphatase (C18:0), encoded by WP_091640607.1.
- 2-Acyl-sn-glycero-3-phosphoethanolamine (n-C18:0) + ATP + Octadecanoate (n-C18:0) → AMP + Phosphatidylethanolamine (dioctadecanoyl, n-C18:0) + Diphosphate in the cytosol. 2-acyl-glycerophospho-ethanolamine acyltransferase (n-C18:0) (EC 2.3.1.40), encoded by WP_091639317.1.
- 2-Acyl-sn-glycero-3-phosphoglycerol (n-C18:0) + ATP + Octadecanoate (n-C18:0) → AMP + Phosphatidylglycerol (dioctadecanoyl, n-C18:0) + Diphosphate in the cytosol. 2-acyl-glycerophospho-glycerol acyltransferase (n-C18:0), encoded by WP_091639317.1.
- H+ + Cis-octadec-11-enoyl-[acyl-carrier protein] (n-C18:1) + Phosphate → Acyl carrier protein + Octadecanoyl-phosphate (n-C18:1) in the cytosol. Acyl-(acyl carrier protein):phosphate acyltransferase (C18:1), encoded by WP_091639683.1 or (WP_091639675.1 and WP_091639683.1).
- Glycerol 3-phosphate + Octadecanoyl-phosphate (n-C18:1) → 1-octadec-11-enoyl-sn-glycerol 3-phosphate + H+ + Phosphate in the cytosol. Acyl-phosphate:glycerol-3-phosphate acyltransferase (C18:1), encoded by WP_091645664.1.
- 1-octadec-11-enoyl-sn-glycerol 3-phosphate + Cis-octadec-11-enoyl-[acyl-carrier protein] (n-C18:1) → Acyl carrier protein + 1,2-dioctadec-11-enoyl-sn-glycerol 3-phosphate in the cytosol. 1-octadec-7-enoyl-sn-glycerol 3-phosphate O-acyltransferase (n-C18:1) (EC 2.3.1.51), encoded by WP_091644784.1.
- CTP + H+ + 1,2-dioctadec-11-enoyl-sn-glycerol 3-phosphate → CDP-1,2-dioctadec-11-enoylglycerol + Diphosphate in the cytosol. CDP-diacylglycerol synthetase (n-C18:1) (EC 2.7.7.41), encoded by WP_091639817.1.
- CDP-1,2-dioctadec-11-enoylglycerol + Glycerol 3-phosphate → CMP + H+ + Phosphatidylglycerophosphate (dioctadec-11-enoyl, n-C18:1) in the cytosol. Phosphatidylglycerol synthase (n-C18:1) (EC 2.7.8.5), encoded by WP_091639650.1.
- H2O + Phosphatidylglycerophosphate (dioctadec-11-enoyl, n-C18:1) → Phosphatidylglycerol (dioctadec-11-enoyl, n-C18:1) + Phosphate in the cytosol. Phosphatidylglycerol phosphate phosphatase (n-C18:1) (EC 3.1.3.27), encoded by WP_091645542.1.
- CDP-1,2-dioctadec-11-enoylglycerol + L-Serine → CMP + H+ + Phosphatidylserine (dioctadec-11-enoyl, n-C18:1) in the cytosol. Phosphatidylserine syntase (n-C18:1) (EC 2.7.8.8), encoded by WP_091640259.1.
- H+ + Phosphatidylserine (dioctadec-11-enoyl, n-C18:1) → CO2 + Phosphatidylethanolamine (dioctadec-11-enoyl, n-C18:1) in the cytosol. Phosphatidylserine decarboxylase (n-C18:1) (EC 4.1.1.65), encoded by WP_091640687.1.
- H2O + 1,2-dioctadec-11-enoyl-sn-glycerol 3-phosphate → 1,2-Diacyl-sn-glycerol (dioctadec-11-enoyl, n-C18:1) + Phosphate in the cytosol. Phosphatidate phosphatase (n-C18:1), no gene assigned.
- 1,2-Diacyl-sn-glycerol (dioctadec-11-enoyl, n-C18:1) + ATP → ADP + H+ + 1,2-dioctadec-11-enoyl-sn-glycerol 3-phosphate in the cytosol. Diacylglycerol kinase (n-C18:1), encoded by WP_091639153.1.
- H2O + Octadecanoyl-phosphate (n-C18:1) → 2 H+ + Octadecenoate (n-C18:1) + Phosphate in the cytosol. Acylphosphatase (C18:1), encoded by WP_091640607.1.
- 2-Acyl-sn-glycero-3-phosphoethanolamine (n-C18:1) + ATP + Octadecenoate (n-C18:1) → AMP + Phosphatidylethanolamine (dioctadec-11-enoyl, n-C18:1) + Diphosphate in the cytosol. 2-acyl-glycerophospho-ethanolamine acyltransferase (n-C18:1), encoded by WP_091639317.1.
- 2-Acyl-sn-glycero-3-phosphoglycerol (n-C18:1) + ATP + Octadecenoate (n-C18:1) → AMP + Phosphatidylglycerol (dioctadec-11-enoyl, n-C18:1) + Diphosphate in the cytosol. 2-acyl-glycerophospho-glycerol acyltransferase (n-C18:1), encoded by WP_091639317.1.
- Dihydroxyacetone phosphate + H+ + NADPH → Glycerol 3-phosphate + NADP+ in the cytosol. Glycerol-3-phosphate dehydrogenase (NADP) (EC 1.1.1.94), encoded by WP_091644802.1.
- Dodecanoyl-ACP (n-C12:0ACP) + Glycerol 3-phosphate → 1-dodecanoyl-sn-glycerol 3-phosphate + Acyl carrier protein in the cytosol. Glycerol-3-phosphate acyltransferase (C12:0) (EC 2.3.1.15), encoded by WP_091640725.1 or (WP_091639675.1 and WP_091640725.1).
- Glycerol 3-phosphate + Myristoyl-ACP (n-C14:0ACP) → 1-tetradecanoyl-sn-glycerol 3-phosphate + Acyl carrier protein in the cytosol. Glycerol-3-phosphate acyltransferase (C14:0) (EC 2.3.1.15), encoded by WP_091640725.1 or (WP_091639675.1 and WP_091640725.1).

Subsystem: Glycerophospholipid metabolism